EMBL GEMs Rhizobium rhizogenes NBRC 13257: NAD Metabolism
Organism: Rhizobium rhizogenes NBRC 13257
5 reactions and 4 genes.
The model file names no subsystems; reactions are grouped by the subsystem or pathway that their identifiers have in BiGG, VMH, KEGG or MetaCyc, so a group may be only a fragment of its pathway.

reaction | equation | compartment | EC | gene rule | PMID
NADS2: Nicotinate-mononucleotide adenylyltransferase | ATP + Deamino-NAD+ + L-Glutamine + H2O => AMP + L-Glutamate + H+ + NAD+ + Diphosphate | cytosol | 6.3.5.1 | WP_012649426.1 or WP_012651629.1 | -
NMNHYD: Nicotinamide ribonucleotide phosphohydrolase | H2O + NMN => Phosphate + N Ribosylnicotinamide C11H15N2O5 | cytosol | 3.1.3.5 | WP_034521669.1 | -
PNP: Purine nucleoside phosphorylase | Phosphate + N Ribosylnicotinamide C11H15N2O5 <=> H+ + Nicotinamide + Alpha-D-Ribose 1-phosphate | cytosol | 2.4.2.1 | WP_012650764.1 | -
NP1: Nucleotide phosphatase | H+ + Nicotinate + Alpha-D-Ribose 1-phosphate => Phosphate + Nicotinate D-ribonucleoside | cytosol | 2.4.2.1 | WP_012650764.1 | -
NICRNS: Nicotinate D-ribonucleotide synthase (ATP) | ATP + Nicotinate D-ribonucleoside => ADP + H+ + Nicotinate D-ribonucleotide | cytosol | 2.7.1.173 | WP_034521669.1 | -